L-phenylalanine degradation in Algoriphagus hitonicola

Class: Amino-acid degradation. Proteins placed by automatic annotation (unreviewed entries).

Other members. Genes: SAMN04487988_10551 (A0A1I2ST18)
